Pentose phosphate pathway in Seohaeicola zhoushanensis

Class: Carbohydrate degradation. Proteins placed by automatic annotation (unreviewed entries).

Sub-pathway: D-ribose 5-phosphate from D-ribulose 5-phosphate (non-oxidative stage)
Step 1 of 1: ribose-5-phosphate isomerase (EC 5.3.1.6). Genes: rpiA (GCM10017056_36000, A0A8J3MB06)
  aldehydo-D-ribose 5-phosphate = D-ribulose 5-phosphate [RHEA:14657]

Sub-pathway: D-glyceraldehyde 3-phosphate and beta-D-fructose 6-phosphate from D-ribose 5-phosphate and D-xylulose 5-phosphate (non-oxidative stage)
Step 2 of 3: transaldolase (EC 2.2.1.2). Genes: tal (GCM10017056_44210, A0A8J3H1R6)
  D-sedoheptulose 7-phosphate + D-glyceraldehyde 3-phosphate = D-erythrose 4-phosphate + beta-D-fructose 6-phosphate [RHEA:17053]

Sub-pathway: D-ribulose 5-phosphate from D-glucose 6-phosphate (oxidative stage)
Step 1 of 3: glucose-6-phosphate dehydrogenase (NADP(+)) (EC 1.1.1.49); glucose-6-phosphate dehydrogenase [NAD(P)(+)] (EC 1.1.1.363). Genes: zwf (GCM10017056_17150, A0A8J3M672)
  D-glucose 6-phosphate + NADP(+) = 6-phospho-D-glucono-1,5-lactone + NADPH + H(+) [RHEA:15841]
Step 2 of 3: 6-phosphogluconolactonase (EC 3.1.1.31). Genes: pgl (GCM10017056_17140, A0A8J3GX91)
  6-phospho-D-glucono-1,5-lactone + H2O = 6-phospho-D-gluconate + H(+) [RHEA:12556]
